ABC transporters - Halorhabdus tiamatea
KEGG pathway hti02010
Organism: Halorhabdus tiamatea (Prokaryotes > Archaea > Methanobacteriota > Halorhabdus)
Projected from a reference pathway through KEGG orthologs, so not all of it need apply to this organism.
Only part of this genome's gene assignments is listed here.
Class: Environmental Information Processing > Membrane transport

The ATP-binding cassette (ABC) transporters form one of the largest known protein families, and are widespread in bacteria, archaea, and eukaryotes. They couple ATP hydrolysis to active transport of a wide variety of substrates such as ions, sugars, lipids, sterols, peptides, proteins, and drugs. The structure of a prokaryotic ABC transporter usually consists of three components; typically two integral membrane proteins each having six transmembrane segments, two peripheral proteins that bind and hydrolyze ATP, and a periplasmic (or lipoprotein) substrate-binding protein. Many of the genes for the three components form operons as in fact observed in many bacterial and archaeal genomes. On the other hand, in a typical eukaryotic ABC transporter, the membrane spanning protein and the ATP-binding protein are fused, forming a multi-domain protein with the membrane-spanning domain (MSD) and the nucleotide-binding domain (NBD).

Interactions and regulation (reference wiring, genes placed by orthology):
- Key: -> activation, -| inhibition, => induced expression, =| repressed expression, --- binding, -+- dissociation, ..> indirect effect, -/- lost interaction, ... state change.
- Orthophosphate is linked to the complex of pstB + pstA + pstC + pstS/HTIA_1455 [pstS] (relation type not given)
- Molybdate/Tungstate is linked to HTIA_p2834 [wtpB] (relation type not given)
- Orthophosphoric monoester is linked to the complex of HTIA_0107 [phnC] + phnE + HTIA_0106 [phnD] (relation type not given)
- Thiamine is linked to the complex of potA + HTIA_2593 [thiP] (relation type not given)
- Fe3+ is linked to the complex of HTIA_1799 [afuC] + HTIA_1798 [afuB] + HTIA_1797 [afuA] (relation type not given)
- Maltose/Maltodextrin is linked to malK (relation type not given)
- Galactose oligosaccharide/Cyclomaltodextrin/Maltodextrin is linked to malK (relation type not given)
- Melibiose/Raffinose/Isomaltotriose is linked to malK (relation type not given)
- Mannitol/D-Sorbitol is linked to malK (relation type not given)
- Sucrose/Maltose/alpha,alpha-Trehalose is linked to malK (relation type not given)
- alpha,alpha-Trehalose/Maltose is linked to the complex of malG + malF + malE (relation type not given)
- Cellobiose is linked to malK (relation type not given)
- alpha-1,5-L-Arabinobiose/alpha-1,5-L-Arabinotriose/alpha-1,5-L-Arabinotetraose is linked to malK (relation type not given)
- Chitobiose is linked to malK (relation type not given)
- D-Glucose/D-Mannose is linked to malK (relation type not given)
- Adenosine/Inosine/Uridine is linked to the complex of HTIA_1270 [bmpA] + HTIA_1273 [nupC] + HTIA_1271 [nupA] + HTIA_1272 [nupB] (relation type not given)
- AI-2/D-Ribose/D-Xylose is linked to HTIA_0949 [rbsA] (relation type not given)
- Cobalt ion is linked to the complex of nikQ + nikM (relation type not given)
- Nickel is linked to the complex of nikQ + nikM (relation type not given)

Genes:
- nikQ (HTIA_0166): cobalt/nickel transport system ATP-binding protein [K02006]
- nikM (HTIA_0168): cobalt/nickel transport system permease protein [K02007]
- nikQ (HTIA_0167): cobalt/nickel transport system permease protein [K02008]
- HTIA_1799: iron(III) transport system ATP-binding protein [K02010; EC 7.2.2.7]
- HTIA_1798: iron(III) transport system permease protein [K02011]
- HTIA_1797: iron(III) transport system substrate-binding protein [K02012]
- pstB (HTIA_0767): phosphate transport system ATP-binding protein [K02036; EC 7.3.2.1]
- pstB (HTIA_1452): phosphate transport system ATP-binding protein [K02036; EC 7.3.2.1]
- pstC (HTIA_0769): phosphate transport system permease protein [K02037]
- pstC (HTIA_1454): phosphate transport system permease protein [K02037]
- pstA (HTIA_0768): phosphate transport system permease protein [K02038]
- pstA (HTIA_1453): phosphate transport system permease protein [K02038]
- pstS (HTIA_0770): phosphate transport system substrate-binding protein [K02040]
- HTIA_1455: phosphate transport system substrate-binding protein [K02040]
- HTIA_0107: phosphonate transport system ATP-binding protein [K02041; EC 7.3.2.2]
- phnE (HTIA_0108): phosphonate transport system permease protein [K02042]
- HTIA_0106: phosphonate transport system substrate-binding protein [K02044]
- potA (HTIA_2594): thiamine transport system ATP-binding protein [K02062; EC 7.6.2.15]
- HTIA_2593: thiamine transport system permease protein [K02063]
- HTIA_1270: basic membrane protein A and related proteins [K07335]
- malK (HTIA_0910): multiple sugar transport system ATP-binding protein [K10112; EC 7.5.2.-]
- malE (HTIA_0913): trehalose/maltose transport system substrate-binding protein [K10236]
- malF (HTIA_0912): trehalose/maltose transport system permease protein [K10237]
- malG (HTIA_0911): trehalose/maltose transport system permease protein [K10238]
- HTIA_0949: ribose transport system ATP-binding protein [K10441; EC 7.5.2.7]
- HTIA_0997: ATP-binding cassette, subfamily B, bacterial MsbA [K11085; EC 7.5.2.6]
- HTIA_p2834: ABC transporter, permease protein [K15496]
- HTIA_0277: Cu-processing system permease protein [K19341]
- HTIA_1272: general nucleoside transport system permease protein [K23535]
- HTIA_1273: general nucleoside transport system permease protein [K23536]
- HTIA_1271: general nucleoside transport system ATP-binding protein [K23537]
